7-cyano-7-deazaguanine biosynthesis in Amphritea balenae

Class: Purine metabolism. Proteins placed by automatic annotation (unreviewed entries).

Member: 6-carboxytetrahydropterin synthase (EC 4.1.2.50). Genes: EHS89_19590 (A0A3P1SKX2)
  7,8-dihydroneopterin 3'-triphosphate + H2O = 6-carboxy-5,6,7,8-tetrahydropterin + triphosphate + acetaldehyde + 2 H(+) [RHEA:27966]
Member: 7-carboxy-7-deazaguanine synthase (EC 4.3.99.3). Genes: queE (EHS89_16705, A0A3P1SLG2)
  6-carboxy-5,6,7,8-tetrahydropterin + H(+) = 7-carboxy-7-carbaguanine + NH4(+) [RHEA:27974]
Member: 7-cyano-7-deazaguanine synthase (EC 6.3.4.20). Genes: queC (EHS89_20075, A0A3P1SIK5)
  7-carboxy-7-carbaguanine + NH4(+) + 2 ATP = 7-cyano-7-carbaguanine + 2 AMP + 2 diphosphate + 2 H(+) [RHEA:27982]
